Organism: Affinirhizobium straminoryzae. Proteins placed by automatic annotation (unreviewed entries).

Sub-pathway: menaquinol from 1,4-dihydroxy-2-naphthoate
Step 2 of 2: demethylmenaquinone methyltransferase (EC 2.1.1.163); 2-methoxy-6-polyprenyl-1,4-benzoquinol methylase (EC 2.1.1.201). Genes: ubiE (FNA46_13965, A0A549T7N3)
  a 2-demethylmenaquinol + S-adenosyl-L-methionine = a menaquinol + S-adenosyl-L-homocysteine + H(+) [RHEA:42640]
  a 2-methoxy-6-(all-trans-polyprenyl)benzene-1,4-diol + S-adenosyl-L-methionine = a 5-methoxy-2-methyl-3-(all-trans-polyprenyl)benzene-1,4-diol + S-adenosyl-L-homocysteine + H(+) [RHEA:28286]

Pathway: menaquinone biosynthesis (quinol/quinone metabolism) in Affinirhizobium straminoryzae.
